DTTP biosynthesis in Pasteurella dagmatis ATCC 43325

Class: Pyrimidine metabolism. Proteins placed by automatic annotation (unreviewed entries).

Member: thymidylate synthase (EC 2.1.1.45). Genes: thyA (HMPREF0621_1101, C9PQ27)
  dUMP + (6R)-5,10-methylene-5,6,7,8-tetrahydrofolate = 7,8-dihydrofolate + dTMP [RHEA:12104]
